Selenocysteinyl-tRNA(Sec) biosynthesis in Paraphoma chrysanthemicola

Class: Aminoacyl-tRNA biosynthesis. Proteins placed by automatic annotation (unreviewed entries).

Other members. Genes: FB567DRAFT_540995 (A0A8K0VSG1), FB567DRAFT_495968 (A0A8K0VZ18)
